DTDP-L-rhamnose biosynthesis in Flagellimonas nanhaiensis

Class: Carbohydrate biosynthesis. Proteins placed by automatic annotation (unreviewed entries).

Member: dTDP-4-dehydrorhamnose 3,5-epimerase (EC 5.1.3.13). Genes: rfbC (DX873_17075, A0A371JLH8)
  dTDP-4-dehydro-6-deoxy-alpha-D-glucose = dTDP-4-dehydro-beta-L-rhamnose [RHEA:16969]
Member: dTDP-4-dehydrorhamnose reductase (EC 1.1.1.133). Genes: rfbD (DX873_17070, A0A371JLH3), DX873_15270 (A0A371JMJ3), DX873_10800 (A0A371JRX8)
  dTDP-beta-L-rhamnose + NADP(+) = dTDP-4-dehydro-beta-L-rhamnose + NADPH + H(+) [RHEA:21796]
